Adenosylcobalamin biosynthesis in Oxynema acuminatum PCC 6304

Class: Cofactor biosynthesis. Proteins placed by automatic annotation (unreviewed entries).

Sub-pathway: cob(II)yrinate a,c-diamide from sirohydrochlorin (anaerobic route)
Step 6 of 10: cobalt-precorrin-5B (C(1))-methyltransferase (EC 2.1.1.195). Genes: cbiD (Oscil6304_4689, K9TPW9)
  Co-precorrin-5B + S-adenosyl-L-methionine = Co-precorrin-6A + S-adenosyl-L-homocysteine [RHEA:26285]
Step 10 of 10: cobyrinate a,c-diamide synthase (glutamine-hydrolyzing) (EC 6.3.5.11). Genes: cbiA (Oscil6304_1005, K9TFD6)
  cob(II)yrinate + 2 L-glutamine + 2 ATP + 2 H2O = cob(II)yrinate a,c diamide + 2 L-glutamate + 2 ADP + 2 phosphate + 2 H(+) [RHEA:26289]

Sub-pathway: adenosylcobalamin from cob(II)yrinate a,c-diamide
Step 5 of 7: adenosylcobinamide-phosphate guanylyltransferase (EC 2.7.7.62); adenosylcobinamide kinase (EC 2.7.1.156). Genes: Oscil6304_1267 (K9TFR8)
  adenosylcob(III)inamide phosphate + GTP + H(+) = adenosylcob(III)inamide-GDP + diphosphate [RHEA:22712]
  adenosylcob(III)inamide + GTP = adenosylcob(III)inamide phosphate + GDP + H(+) [RHEA:15765]
  adenosylcob(III)inamide + ATP = adenosylcob(III)inamide phosphate + ADP + H(+) [RHEA:15769]
Step 7 of 7: adenosylcobinamide-GDP ribazoletransferase (EC 2.7.8.26). Genes: cobS (Oscil6304_5652, K9TRT6)
  alpha-ribazole + adenosylcob(III)inamide-GDP = adenosylcob(III)alamin + GMP + H(+) [RHEA:16049]
  alpha-ribazole 5'-phosphate + adenosylcob(III)inamide-GDP = adenosylcob(III)alamin 5'-phosphate + GMP + H(+) [RHEA:23560]

Not placed at a step:
Member: threonine-phosphate decarboxylase (EC 4.1.1.81). Genes: Oscil6304_2310 (K9TGF7)
  O-phospho-L-threonine + H(+) = (R)-1-aminopropan-2-yl phosphate + CO2 [RHEA:11492]
Member: tRNA (guanine(46)-N(7))-methyltransferase (EC 2.1.1.33). Genes: Oscil6304_0283 (K9TDE8), Oscil6304_2482 (K9TIV8)
  guanosine(46) in tRNA + S-adenosyl-L-methionine = N(7)-methylguanosine(46) in tRNA + S-adenosyl-L-homocysteine [RHEA:42708]
Other members. Genes: cobQ (Oscil6304_0255, K9TAU5), Oscil6304_2048 (K9TGP5), Oscil6304_2326 (K9THC8), cobD (Oscil6304_4423, K9TNH2), Oscil6304_5872 (K9TR88), Oscil6304_5467 (K9TRD1), Oscil6304_5868 (K9TSG5), Oscil6304_5873 (K9TSG7), Oscil6304_5869 (K9TTM0), Oscil6304_5874 (K9TTM5)
